Organism: Marinomonas rhizomae. Proteins placed by automatic annotation (unreviewed entries).

Sub-pathway: GMP from guanine
Step 1 of 1: hypoxanthine phosphoribosyltransferase (EC 2.4.2.8); xanthine phosphoribosyltransferase (EC 2.4.2.22). Genes: gpt (DFP80_107204, A0A366JAF0)
  IMP + diphosphate = hypoxanthine + 5-phospho-alpha-D-ribose 1-diphosphate [RHEA:17973]
  GMP + diphosphate = guanine + 5-phospho-alpha-D-ribose 1-diphosphate [RHEA:25424]
  XMP + diphosphate = xanthine + 5-phospho-alpha-D-ribose 1-diphosphate [RHEA:10800]

Not placed at a step:
Member: inosine kinase (EC 2.7.1.73). Genes: gsk (DFP80_106197, A0A366J971)
  inosine + ATP = IMP + ADP + H(+) [RHEA:21140]
  guanosine + ATP = GMP + ADP + H(+) [RHEA:27710]

Pathway: GMP biosynthesis via salvage pathway (purine metabolism) in Marinomonas rhizomae.
